2020506.3 (emmamglass/ProbioticsAndWomensHealth): Toluene degradation
Organism: Tetzosporium hominis
4 reactions and 3 genes.
The model file names no subsystems; reactions are grouped by the subsystem or pathway that their identifiers have in BiGG, VMH, KEGG or MetaCyc, so a group may be only a fragment of its pathway.
The model names genes by KEGG entries, such as rgi:RGI145_10510. These are probably homologs, not this organism's own genes.

1. Dienelactone Hydrolase, EC 3.1.1.45
   2-Chloro-5-methyl-cis-dienelactone + H2O ⇌ 2-Chloro-5-methylmaleylacetate + H+  (cytosol)
   Genes: rgi:RGI145_10510

2. Dienelactone Hydrolase, EC 3.1.1.45
   3-Chloro-2-methylmaleylacetate + H+ → 3-Chloro-2-methyldienelactone + H2O  (cytosol)
   Genes: rgi:RGI145_10510

3. 4-Methylmuconolactone lyase (decyclizing), EC 5.5.1.1, 5.5.1.7
   4-Methylmuconolactone → H+ + 3-Methyl-cis,cis-muconate  (cytosol)
   Genes: pdx:Psed_0821 or acum:C9E88_012180

4. muconate cycloisomerase, EC 5.5.1.1
   3-Methyl-cis,cis-muconate + H+ ⇌ 3-Methylmuconolactone  (cytosol)
   Genes: pdx:Psed_0821 or acum:C9E88_012180